UDP-N-acetyl-alpha-D-glucosamine biosynthesis in Aspergillus candidus

Class: Nucleotide-sugar biosynthesis. Proteins placed by automatic annotation (unreviewed entries).

Sub-pathway: N-acetyl-alpha-D-glucosamine 1-phosphate from alpha-D-glucosamine 6-phosphate (route I)
Step 1 of 2: glucosamine-phosphate N-acetyltransferase (EC 2.3.1.4). Genes: BDW47DRAFT_104049 (A0A2I2FED3)
  D-glucosamine 6-phosphate + acetyl-CoA = N-acetyl-D-glucosamine 6-phosphate + CoA + H(+) [RHEA:10292]
Step 2 of 2: phosphoacetylglucosamine mutase (EC 5.4.2.3). Genes: BDW47DRAFT_108469 (A0A2I2F7H3)
  N-acetyl-alpha-D-glucosamine 1-phosphate = N-acetyl-D-glucosamine 6-phosphate [RHEA:23804]

Sub-pathway: alpha-D-glucosamine 6-phosphate from D-fructose 6-phosphate
Step 1 of 1: glutamine--fructose-6-phosphate transaminase (isomerizing) (EC 2.6.1.16). Genes: BDW47DRAFT_108748 (A0A2I2F6N2)
  D-fructose 6-phosphate + L-glutamine = D-glucosamine 6-phosphate + L-glutamate [RHEA:13237]
